Histidine biosynthesis in Sphingobium indicum UT26S

Genome GCF_000091125.1 (Alphaproteobacteria); 9 of 11 orthologous groups present.

- PrsA, Phosphoribosylpyrophosphate synthetase (COG0462; EC 2.7.6.1): SJA_RS01570 (WP_013038943.1, 311 aa), SJA_RS12325 (WP_013040780.1, 294 aa)
- HisG, ATP phosphoribosyltransferase (COG0040; EC 2.4.2.17): SJA_RS01365 (WP_013038913.1, 220 aa)
- HisI2, Phosphoribosyl-ATP pyrophosphohydrolase (COG0140; EC 3.6.1.31): SJA_RS07310 (WP_013039913.1, 106 aa)
- HisI1, Phosphoribosyl-AMP cyclohydrolase (COG0139; EC 3.5.4.19): SJA_RS10245 (WP_007688801.1, 123 aa)
- HisA, Phosphoribosylformimino-5-aminoimidazole carboxamide ribonucleotide (ProFAR) isomerase (COG0106; EC 5.3.1.16): SJA_RS07325 (WP_013039915.1, 245 aa)
- HisF, Imidazole glycerol-phosphate, synthase subunit (COG0107; EC 4.3.2.10): SJA_RS07320 (WP_007688517.1, 254 aa)
- HisH, Imidazole glycerol-phosphate synthase, glutamine amidotransferase subunit (COG0118; EC 4.3.2.10): SJA_RS07330 (WP_013039916.1, 205 aa)
- HisB2, Imidazole glycerol-phosphate dehydratase (COG0131; EC 4.2.1.19): SJA_RS07335 (WP_007688525.1, 195 aa)
- HisD, Histidinol dehydrogenase (COG0141; EC 1.1.1.23): SJA_RS01360 (WP_013038912.1, 429 aa)
Not found in this genome: HisB1/GmhB (COG0241), HIS2 (COG1387)
